Organism: Neokomagataea tanensis. Proteins placed by automatic annotation (unreviewed entries).

Sub-pathway: chorismate from D-erythrose 4-phosphate and phosphoenolpyruvate
Step 2 of 7: 3-dehydroquinate synthase (EC 4.2.3.4); shikimate kinase (EC 2.7.1.71). Genes: aroB (D5366_05780, A0A4Y6V731)
  7-phospho-2-dehydro-3-deoxy-D-arabino-heptonate = 3-dehydroquinate + phosphate [RHEA:21968]
  shikimate + ATP = 3-phosphoshikimate + ADP + H(+) [RHEA:13121]
Step 3 of 7: 3-dehydroquinate dehydratase (EC 4.2.1.10). Genes: aroQ (D5366_06920, A0A4Y6V9E1)
  3-dehydroquinate = 3-dehydroshikimate + H2O [RHEA:21096]
Step 4 of 7: shikimate dehydrogenase (NADP(+)) (EC 1.1.1.25). Genes: aroE (D5366_02995, A0A4Y6V6V3), aroE (D5366_04400, A0A4Y6V8B6)
  shikimate + NADP(+) = 3-dehydroshikimate + NADPH + H(+) [RHEA:17737]
Step 6 of 7: 3-phosphoshikimate 1-carboxyvinyltransferase (EC 2.5.1.19). Genes: aroA (D5366_02025, A0A4Y6VBK8)
  3-phosphoshikimate + phosphoenolpyruvate = 5-O-(1-carboxyvinyl)-3-phosphoshikimate + phosphate [RHEA:21256]
Step 7 of 7: chorismate synthase (EC 4.2.3.5). Genes: aroC (D5366_09565, A0A4Y6V5S4)
  5-O-(1-carboxyvinyl)-3-phosphoshikimate = chorismate + phosphate [RHEA:21020]

Pathway: chorismate biosynthesis (metabolic intermediate biosynthesis) in Neokomagataea tanensis.
